Pentose phosphate pathway in Bifidobacterium anseris

Class: Carbohydrate degradation. Proteins placed by automatic annotation (unreviewed entries).

Sub-pathway: D-ribose 5-phosphate from D-ribulose 5-phosphate (non-oxidative stage)
Step 1 of 1: ribose-5-phosphate isomerase (EC 5.3.1.6). Genes: rpiA (CGZ88_1483, A0A2N5IYF8)
  aldehydo-D-ribose 5-phosphate = D-ribulose 5-phosphate [RHEA:14657]

Sub-pathway: D-glyceraldehyde 3-phosphate and beta-D-fructose 6-phosphate from D-ribose 5-phosphate and D-xylulose 5-phosphate (non-oxidative stage)
Step 2 of 3: transaldolase (EC 2.2.1.2). Genes: tal (CGZ88_0395, A0A2N5J219)
  D-sedoheptulose 7-phosphate + D-glyceraldehyde 3-phosphate = D-erythrose 4-phosphate + beta-D-fructose 6-phosphate [RHEA:17053]

Sub-pathway: D-ribulose 5-phosphate from D-glucose 6-phosphate (oxidative stage)
Step 1 of 3: glucose-6-phosphate dehydrogenase (NADP(+)) (EC 1.1.1.49); glucose-6-phosphate dehydrogenase [NAD(P)(+)] (EC 1.1.1.363). Genes: zwf (CGZ88_0247, A0A2N5J1K8)
  D-glucose 6-phosphate + NADP(+) = 6-phospho-D-glucono-1,5-lactone + NADPH + H(+) [RHEA:15841]
Step 2 of 3: 6-phosphogluconolactonase (EC 3.1.1.31). Genes: pgl (CGZ88_0245, A0A2N5J1K9)
  6-phospho-D-glucono-1,5-lactone + H2O = 6-phospho-D-gluconate + H(+) [RHEA:12556]
Step 3 of 3: phosphogluconate dehydrogenase (NADP(+)-dependent, decarboxylating) (EC 1.1.1.44). Genes: CGZ88_0244 (A0A2N5J1J4)
  6-phospho-D-gluconate + NADP(+) = D-ribulose 5-phosphate + CO2 + NADPH [RHEA:10116]
